A KEGG organism pathway
Organism: Bos indicus (zebu cattle) (Eukaryotes > Animals > Mammals > Artiodactyla)
Derived from the reference map by orthology, which does not show that the pathway is active here.

## Interactions and regulation (reference wiring, genes placed by orthology)
  KL inhibits IRS1 group (IRS1, IRS2, IRS4, 109578427 [IRS3]).
  IRS1 group activates PIK3CA group (PIK3CA, PIK3CB, PIK3CD, PIK3R3, PIK3R2, PIK3R1).
  PIK3CA group activates Phosphatidylinositol-3,4,5-trisphosphate.
  Phosphatidylinositol-3,4,5-trisphosphate activates AKT3/AKT2.
  AKT3/AKT2 activates ADCY1 group (ADCY1, ADCY2, ADCY3, ADCY4, ADCY5, ADCY6, ADCY7, ADCY8, ADCY9).
  AKT3/AKT2 activates MTOR/RPTOR/AKT1S1 by phosphorylation.
  AKT3/AKT2 inhibits the complex of TSC2 + TSC1.
  AKT3/AKT2 inhibits FOXO1/FOXO3 by phosphorylation.
  ADCY1 group activates 3',5'-Cyclic AMP.
  3',5'-Cyclic AMP activates PRKACB/PRKACA.
  PRKACB/PRKACA inhibits FOXO1/FOXO3 by phosphorylation.
  PRKACB/PRKACA induces expression of EHMT1/EHMT2.
  FOXO1/FOXO3 induces expression of SOD2, CAT and ATG5.
  The complex of TSC2 + TSC1 inhibits RHEB.
  RHEB activates MTOR/RPTOR/AKT1S1.
  MTOR/RPTOR/AKT1S1 activates RPS6KB2/RPS6KB1 by phosphorylation.
  MTOR/RPTOR/AKT1S1 inhibits the complex of ULK1 + RB1CC1 + ATG13 + ATG101 and EIF4EBP1 by phosphorylation.
  EIF4EBP1 inhibits EIF4E/EIF4E1B/EIF4E2.
  IGF1 activates IGF1R.
  IGF1R activates KRAS/NRAS/109560940 [HRAS].
  KRAS/NRAS/109560940 [HRAS] activates PIK3CA group.
  KL inhibits IGF1R.
  Sirolimus activates MTOR/RPTOR/AKT1S1.
  ADIPOQ activates ADIPOR2/ADIPOR1.
  ADIPOR2/ADIPOR1 activates APPL1.
  APPL1 activates Calcium cation.
  Calcium cation activates CAMKK2.
  CAMKK2 activates PRKAA2 group (PRKAA2, PRKAA1, PRKAB2, PRKAB1, PRKAG2, PRKAG1, PRKAG3, 109574695 [PRKAA]) by phosphorylation.
  PRKAA2 group activates the complex of TSC2 + TSC1 by phosphorylation.
  PRKAA2 group activates NAD+.
  PRKAA2 group inhibits MTOR/RPTOR/AKT1S1.
  PRKAA2 group activates FOXO1/FOXO3.
  NAD+ activates SIRT1.
  SIRT1 activates PPARGC1A and FOXO1/FOXO3.
  SIRT1 inhibits BAX, TP53, NFKB1/RELA and PPARG.
  Metformin indirectly activates PRKAA2 group.
  Metformin indirectly inhibits MTOR/RPTOR/AKT1S1.
  AMP indirectly activates STK11.
  STK11 activates PRKAA2 group by phosphorylation.
  TP53 induces expression of SESN1/SESN3/SESN2.
  SESN1/SESN3/SESN2 activates PRKAA2 group.
  Resveratrol indirectly activates SIRT1.

## Genes
  PIK3CA (109557823): LOW QUALITY PROTEIN: phosphatidylinositol 4,5-bisphosphate 3-kinase catalytic subunit alpha isoform [K00922; EC 2.7.1.153]
  PIK3CB (109559805): phosphatidylinositol 4,5-bisphosphate 3-kinase catalytic subunit beta isoform [K00922; EC 2.7.1.153]
  PIK3CD (109570415): phosphatidylinositol 4,5-bisphosphate 3-kinase catalytic subunit delta isoform [K00922; EC 2.7.1.153]
  BAX (109571778): apoptosis regulator BAX [K02159]
  BAX (109571977): apoptosis regulator BAX [K02159]
  NFKB1 (109560296): LOW QUALITY PROTEIN: nuclear factor NF-kappa-B p105 subunit [K02580]
  PIK3R3 (109556345): phosphoinositide-3-kinase regulatory subunit alpha/beta/delta [K02649]
  PIK3R2 (109561418): phosphatidylinositol 3-kinase regulatory subunit beta [K02649]
  PIK3R1 (109574805): LOW QUALITY PROTEIN: phosphatidylinositol 3-kinase regulatory subunit alpha [K02649]
  109560940: GTPase HRas-like [K02833]
  EIF4E (109560323): eukaryotic translation initiation factor 4E [K03259]
  EIF4E1B (109560989): eukaryotic translation initiation factor 4E type 1B [K03259]
  EIF4E2 (109572117): eukaryotic translation initiation factor 4E type 2 isoform X1 [K03259]
  CAT (109569586): LOW QUALITY PROTEIN: catalase [K03781; EC 1.11.1.6]
  PRKACB (109556827): LOW QUALITY PROTEIN: cAMP-dependent protein kinase catalytic subunit beta [K04345; EC 2.7.11.11]
  PRKACA (109561498): cAMP-dependent protein kinase catalytic subunit alpha [K04345; EC 2.7.11.11]
  ATF4 (109559832): cyclic AMP-dependent transcription factor ATF-4 [K04374]
  ATF2 (109566270): LOW QUALITY PROTEIN: cyclic AMP-dependent transcription factor ATF-2 [K04450]
  TP53 (109574238): cellular tumor antigen p53 [K04451]
  AKT3 (109570286): RAC-gamma serine/threonine-protein kinase isoform X1 [K04456; EC 2.7.11.1]
  AKT2 (109572496): RAC-beta serine/threonine-protein kinase [K04456; EC 2.7.11.1]
  INS (109554336): insulin isoform X1 [K04526]
  SOD2 (109564093): superoxide dismutase [Mn], mitochondrial [K04564; EC 1.15.1.1]
  RPS6KB2 (109554358): ribosomal protein S6 kinase beta-2 [K04688; EC 2.7.11.1]
  RPS6KB1 (109573726): ribosomal protein S6 kinase beta-1 [K04688; EC 2.7.11.1]
  RELA (109554392): transcription factor p65 [K04735]
  IGF1R (109575129): insulin-like growth factor 1 receptor [K05087; EC 2.7.10.1]
  IGF1 (109559448): insulin-like growth factor I isoform X1 [K05459]
  CREB1 (109570093): cyclic AMP-responsive element-binding protein 1 isoform X1 [K05870]
  IRS2 (109567100): LOW QUALITY PROTEIN: insulin receptor substrate 2 [K07187]
  PRKAA2 (109556244): 5'-AMP-activated protein kinase catalytic subunit alpha-2 [K07198; EC 2.7.11.31]
  109574695: 5'-AMP-activated protein kinase catalytic subunit alpha-1-like [K07198; EC 2.7.11.31]
  PRKAA1 (109574812): 5'-AMP-activated protein kinase catalytic subunit alpha-1 isoform X1 [K07198; EC 2.7.11.31]
  PRKAB2 (109555847): 5'-AMP-activated protein kinase subunit beta-2 [K07199]
  PRKAB1 (109571380): 5'-AMP-activated protein kinase subunit beta-1 [K07199]
  PRKAG2 (109557811): 5'-AMP-activated protein kinase subunit gamma-2 isoform X1 [K07200]
  PRKAG1 (109559147): 5'-AMP-activated protein kinase subunit gamma-1 [K07200]
  PRKAG3 (109570727): 5'-AMP-activated protein kinase subunit gamma-3 isoform X1 [K07200]
  FOXO1 (109566997): forkhead box protein O1 [K07201]
  PPARGC1A (109560366): peroxisome proliferator-activated receptor gamma coactivator 1-alpha isoform X1 [K07202]
  MTOR (109570401): serine/threonine-protein kinase mTOR [K07203; EC 2.7.11.1]
  RPTOR (109573755): regulatory-associated protein of mTOR isoform X1 [K07204]
  EIF4EBP1 (109553533): eukaryotic translation initiation factor 4E-binding protein 1 [K07205]
  TSC1 (109566571): hamartin isoform X1 [K07206]
  TSC2 (109578279): tuberin isoform X1 [K07207]
  RHEB (109557810): GTP-binding protein Rheb [K07208]
  ADIPOQ (109557009): adiponectin isoform X1 [K07296]
  ADIPOR2 (109559777): adiponectin receptor protein 2 isoform X1 [K07297]
  ADIPOR1 (109570515): adiponectin receptor protein 1 [K07297]
  STK11 (109561062): serine/threonine-protein kinase STK11 [K07298; EC 2.7.11.1]
  CAMKK2 (109571288): calcium/calmodulin-dependent protein kinase kinase 2 isoform X1 [K07359; EC 2.7.11.17]
  KRAS (109559581): GTPase KRas isoform X1 [K07827]
  NRAS (109555890): GTPase NRas [K07828]
  ADCY1 (109557525): adenylate cyclase type 1 [K08041; EC 4.6.1.1]
  ADCY2 (109574822): adenylate cyclase type 2 [K08042; EC 4.6.1.1]
  ADCY3 (109566330): adenylate cyclase type 3 [K08043; EC 4.6.1.1]
  ADCY4 (109564199): adenylate cyclase type 4 [K08044; EC 4.6.1.1]
  ADCY5 (109555842): adenylate cyclase type 5 [K08045; EC 4.6.1.1]
  ADCY6 (109559159): adenylate cyclase type 6 isoform X1 [K08046; EC 4.6.1.1]
  ADCY7 (109572478): adenylate cyclase type 7 isoform X1 [K08047; EC 4.6.1.1]
  ADCY8 (109568647): adenylate cyclase type 8 isoform X1 [K08048; EC 4.6.1.1]
  ADCY9 (109578364): adenylate cyclase type 9 isoform X1 [K08049; EC 4.6.1.1]
  ATG13 (109569645): autophagy-related protein 13 isoform X1 [K08331]
  ATG5 (109563867): autophagy protein 5 isoform X1 [K08339]
  PPARG (109576385): peroxisome proliferator-activated receptor gamma isoform X1 [K08530]
  APPL1 (109575959): DCC-interacting protein 13-alpha [K08733]
  CREB5 (109557489): cyclic AMP-responsive element-binding protein 5 isoform X1 [K09047]
  CREB3L4 (109554418): cyclic AMP-responsive element-binding protein 3-like protein 4 isoform X1 [K09048]
  CREB3L2 (109557676): LOW QUALITY PROTEIN: cyclic AMP-responsive element-binding protein 3-like protein 2 [K09048]
  CREB3L3 (109561750): cyclic AMP-responsive element-binding protein 3-like protein 3 isoform X1 [K09048]
  CREB3 (109563018): cyclic AMP-responsive element-binding protein 3 isoform X1 [K09048]
  CREB3L1 (109569868): cyclic AMP-responsive element-binding protein 3-like protein 1 [K09048]
  ATF6B (109576848): cyclic AMP-dependent transcription factor ATF-6 beta isoform X1 [K09049]
  FOXO3 (109563845): LOW QUALITY PROTEIN: forkhead box protein O3 [K09408]
  SESN1 (109563843): sestrin-1 isoform X1 [K10141]
  SESN3 (109569530): sestrin-3 [K10141]
  SIRT1 (109553808): NAD-dependent protein deacetylase sirtuin-1 isoform X1 [K11411; EC 2.3.1.286]
  EHMT1 (109565691): histone-lysine N-methyltransferase EHMT1 [K11420; EC 2.1.1.355]
  EHMT2 (109576929): histone-lysine N-methyltransferase EHMT2 isoform X1 [K11420; EC 2.1.1.355]
  KL (109566788): klotho [K14756; EC 3.2.1.31]
  IRS1 (109571355): insulin receptor substrate 1 [K16172]
  AKT1S1 (109572134): proline-rich AKT1 substrate 1 isoform X1 [K16184]
  109578427: insulin receptor substrate 3 [K17445]
  IRS4 (109555543): insulin receptor substrate 4 [K17446]
  RB1CC1 (109568430): RB1-inducible coiled-coil protein 1 isoform X1 [K17589]
  ATG101 (109559074): autophagy-related protein 101 [K19730]
  SESN2 (109572876): sestrin-2 isoform X1 [K20394]
  ULK1 (109571223): LOW QUALITY PROTEIN: serine/threonine-protein kinase ULK1 [K21357; EC 2.7.11.1]

The pathway described above: Longevity regulating pathway - Bos indicus (zebu cattle)
KEGG pathway biu04211
Class: Organismal Systems > Aging
